LOC103833795 targets (part 1 of 2)
Brassica rapa, PlantRegMap

Genes with the motif in their promoter (3629):
LOC103853027, LOC103853134, LOC103844672, LOC103829255, TRNAM-CAU, LOC103831979, LOC103843519, LOC103832457, LOC103858123, LOC103840360, LOC103845685, LOC103844318, LOC103845100, LOC103850073, LOC103857998, LOC103849642, LOC103857179, LOC103851811, LOC103851009, LOC103843313, LOC103856586, LOC103870666, LOC103834191, LOC103851867, LOC103843137,
LOC103859857, LOC103841602, LOC103830329, LOC103852424, LOC103831677, LOC103846275, LOC103851934, LOC103847524, LOC103848711, LOC103832365, LOC103860907, LOC103828995, LOC103841269, LOC103841104, LOC103850226, LOC103859682, LOC103848504, LOC103866451, LOC103832747, LOC103836321, LOC103867114, LOC103858733, LOC103872518, LOC103837704, LOC103864687,
LOC103865044, LOC103831080, LOC103865640, LOC103869325, LOC103846270, LOC103833455, LOC103870778, LOC103829522, LOC103841832, LOC103871527, LOC103875287, LOC103858892, LOC103846430, LOC103828081, LOC103852416, LOC103868760, LOC103871495, LOC103838140, LOC103870662, LOC103855880, LOC103865723, LOC103841689, LOC103861418, LOC103872390, LOC103839699,
LOC103871552, LOC103841116, LOC103863874, LOC103848816, LOC103846342, LOC103837106, LOC103845875, LOC103845826, LOC103856431, LOC103874831, LOC103868138, LOC103850103, LOC103868982, LOC103850233, LOC103835588, LOC103844368, LOC103875353, LOC103862233, LOC103827786, LOC103848278, LOC103835155, LOC103842689, LOC103835680, LOC103837638, LOC103840190,
LOC103849225, LOC103860014, LOC103854427, LOC103834047, LOC103851066, LOC103828674, LOC103871799, LOC103843958, LOC103831544, LOC103833181, LOC103875123, LOC103831554, LOC103855111, LOC103861799, LOC103861597, LOC103864394, LOC103846389, LOC103834005, LOC103865406, LOC103845713, LOC103858577, LOC103845249, LOC103852909, LOC103855478, LOC103845310,
LOC103867407, LOC103864384, LOC103836433, LOC103838639, LOC103853871, LOC103839108, LOC103845807, LOC103838534, TRNASTOP-CUA, LOC103856326, LOC103829087, LOC103865810, LOC103867755, LOC103840034, LOC103867502, LOC103848458, LOC103839105, LOC103863858, LOC103865428, LOC103852714, LOC103865160, LOC103846968, LOC103875031, LOC103843655, LOC103848868,
LOC103869773, LOC103865991, LOC103863044, LOC103850130, LOC103869768, LOC103845101, LOC103868285, LOC103856902, LOC103849564, LOC103839815, LOC103873616, LOC103863647, LOC103828829, LOC103852919, LOC103868508, LOC103829125, LOC103870274, LOC103859578, LOC103866968, LOC103872129, LOC103856545, LOC103852973, LOC103836455, LOC103836686, LOC103865090,
LOC103856576, LOC103863841, LOC103831694, LOC103827627, LOC103855663, LOC103838144, LOC103835990, LOC103843674, LOC103863997, LOC103841019, LOC103865907, LOC103854318, LOC103838502, LOC103841554, LOC103855214, LOC103838079, LOC103863467, LOC103871526, LOC103868279, LOC103867700, LOC103864270, LOC103841705, LOC103847579, LOC103829194, LOC103842698,
LOC103860771, LOC103841699, LOC103870345, LOC103859293, LOC103828838, LOC103868775, LOC103851497, LOC103869598, LOC103850728, LOC103840688, LOC103848631, LOC103859047, LOC103860281, LOC103872195, LOC103872082, LOC103831868, LOC103872123, LOC103836600, LOC103840509, LOC103839661, LOC103864535, LOC103856328, LOC103841570, LOC103827745, LOC103843051,
LOC103854742, LOC103868071, LOC103839903, LOC103847201, LOC103853857, LOC103853337, LOC103856187, LOC103836375, LOC103857554, LOC103867268, LOC103831682, LOC103833222, LOC103864351, LOC103850961, LOC103866896, LOC103842759, LOC103868920, LOC103844958, LOC103840458, LOC103847205, LOC103850613, LOC103853510, LOC103863384, LOC103865927, LOC103872338,
LOC103851573, LOC103868498, LOC103859319, LOC103831824, LOC103854344, LOC103833878, LOC103855684, LOC103852869, LOC103833982, LOC103851803, LOC103862375, LOC103855589, LOC103852090, LOC103858246, LOC103874539, LOC103860076, LOC103828393, LOC103856674, LOC103835988, LOC103870636, LOC103871858, LOC103870037, LOC103868629, LOC103841612, LOC103837155,
LOC103857201, LOC103831165, LOC103870086, LOC103860147, LOC103868554, LOC103873046, LOC103830144, LOC103829314, LOC103852010, LOC103862866, LOC103828637, LOC103843987, LOC103850962, LOC103846176, LOC103852593, LOC103862267, LOC103871373, LOC103869449, LOC103874137, LOC103873747, LOC103832171, LOC103867825, LOC103840154, LOC103841308, LOC103860702,
LOC103836394, LOC103828266, LOC103833828, LOC103865799, LOC103835558, LOC103839619, LOC103840163, LOC103848242, LOC103841387, LOC103866607, LOC103829546, LOC103843028, LOC103846009, LOC103856264, LOC103851432, LOC103860398, LOC103844401, LOC103842809, LOC103842098, TRNAT-AGU, LOC103842701, LOC103844431, LOC103868731, LOC103838374, LOC103862140,
LOC103834443, LOC103870956, LOC103859535, LOC103867179, LOC103844739, LOC103863289, LOC103849040, LOC103845772, LOC103869099, LOC103863604, LOC103869612, LOC103847190, LOC103850560, LOC103854943, LOC103827986, LOC103873538, LOC103836281, LOC103835186, LOC103865626, LOC103855511, LOC103841283, LOC103872293, LOC103871459, LOC103843815, LOC103849768,
LOC103870528, LOC103834759, LOC103845606, LOC103827555, LOC103830093, LOC103849032, LOC103867867, LOC103861892, LOC103844997, LOC103874045, LOC103833080, LOC103850585, LOC103834214, LOC103843605, TRNAL-AAG, LOC103834111, LOC103829671, LOC103868160, LOC103863507, LOC103834312, LOC103839155, LOC103861110, LOC103864796, LOC103873337, LOC103846760,
LOC103873088, LOC103851721, LOC103870713, LOC103861118, LOC103843500, LOC103841785, LOC103834139, TRNAS-CGA, LOC103869914, LOC103839090, LOC103874021, LOC103845763, LOC103860635, LOC103859512, LOC103828577, LOC103835054, LOC103874210, LOC103859954, LOC103837370, LOC103850676, LOC103829878, LOC103831911, LOC103870995, LOC103846403, LOC103855085,
LOC103830386, LOC103855416, LOC103857218, LOC103855518, LOC103830295, LOC103830450, LOC103867140, LOC103857555, LOC103844196, LOC103829116, LOC103863405, LOC103852014, LOC103862928, LOC103838370, LOC103855322, LOC103849773, LOC103862842, LOC103869685, LOC103844062, LOC103828555, LOC103871069, LOC103836979, LOC103828561, LOC103868378, LOC103829111,
LOC103871852, LOC103841927, LOC103847419, LOC103838908, LOC103828093, LOC103866241, LOC103835683, LOC103869034, LOC103875386, LOC103861071, LOC103850779, LOC103853303, LOC103831299, LOC103867933, LOC103865051, LOC103852060, LOC103858224, LOC103846898, LOC103833701, LOC103848514, LOC103850681, LOC103839671, LOC103850077, LOC103835525, LOC103835044,
LOC103851782, LOC103830860, LOC103871642, LOC103854326, LOC103871868, LOC103843550, LOC103833656, LOC103860142, LOC103853754, LOC103831702, LOC103830438, LOC103835863, LOC103829574, LOC103855405, LOC103828421, LOC103840066, LOC103847268, LOC103873111, LOC103859761, LOC103862927, LOC103845240, LOC103855899, LOC103829455, LOC103861426, LOC103833675,
LOC103830759, LOC103829151, LOC103847523, LOC103834876, LOC103872142, LOC103846141, LOC103834865, LOC103857079, LOC103830284, LOC103837069, LOC103859751, LOC103868431, LOC103852684, LOC103874027, LOC103847420, LOC103847575, LOC103871217, LOC103830938, LOC103840978, LOC103859542, LOC103837571, LOC103867130, LOC103835208, LOC103855817, LOC103870011,
LOC103857200, LOC103846390, LOC103861891, LOC103832610, LOC103843890, LOC103872539, LOC103863485, LOC103842854, LOC103845918, LOC103862879, LOC103834476, LOC103861247, LOC103866049, LOC103842082, LOC103863298, LOC103829207, LOC103836005, LOC103857399, LOC103869214, LOC103854967, LOC103832446, LOC103829525, LOC103834800, LOC103871018, LOC103842244,
LOC103875251, LOC103858578, LOC103838238, LOC103850935, LOC103844332, LOC103869740, LOC103863124, LOC103870942, LOC103831441, LOC103829518, LOC103838263, LOC103830729, LOC103853600, LOC103835917, LOC103843746, LOC103857930, LOC103856312, LOC103834007, LOC103868944, LOC103860812, LOC103860822, LOC103869435, LOC103835739, LOC103844622, LOC103841284,
LOC103871111, LOC103856858, LOC103831788, LOC103864596, LOC103828407, LOC103851081, LOC103835147, LOC103830135, LOC103842865, LOC103844367, LOC103873483, LOC103832184, LOC103855793, LOC103851018, LOC103837467, LOC103852039, LOC103847841, LOC103869584, LOC103840023, LOC103831920, LOC103865179, LOC103860481, LOC103833454, LOC103843356, LOC103853406,
LOC103830397, LOC103856166, LOC103861578, LOC103875233, LOC103829960, LOC103839030, LOC103854303, LOC103853305, LOC103832513, LOC103872124, LOC103873517, LOC103871661, LOC103834331, LOC103847595, LOC103869191, LOC103846098, LOC103872591, LOC103860174, LOC103871000, LOC103869054, LOC103872613, LOC103873310, LOC103872447, LOC103837466, LOC103871577,
LOC103831803, LOC103856111, LOC103849864, LOC103841706, LOC103851788, LOC103860950, LOC103872306, LOC103874364, LOC103874624, LOC103860749, LOC103832764, LOC103845944, LOC103873221, LOC103847962, LOC103854300, LOC103853551, LOC103869884, LOC103865418, LOC103875451, LOC103861290, LOC103866907, LOC103843464, LOC103853371, LOC103828169, LOC103874319,
LOC103866538, LOC103836872, LOC103874040, LOC103837031, LOC103846190, LOC103854765, LOC103840909, LOC103831908, LOC103865500, LOC103856126, LOC103872679, LOC103847417, LOC103839511, LOC103867308, LOC103838786, LOC103864765, LOC103873710, LOC103857243, LOC103836490, LOC103867039, LOC103869480, LOC103870208, LOC103843283, LOC103843008, LOC103868567,
LOC103848638, LOC103849310, LOC103839892, LOC103848258, LOC103828914, LOC103853276, LOC103843593, LOC103835543, LOC103872665, LOC103863681, LOC103831560, LOC103845857, LOC103864310, LOC103867185, LOC103850981, LOC103857077, LOC103845587, LOC103835240, LOC103862010, LOC103872171, LOC103871882, LOC103838956, LOC103853189, LOC103875220, LOC103833885,
LOC103851526, LOC103867559, LOC103866668, LOC103830806, LOC103864074, LOC103856678, LOC103873807, LOC103844719, LOC103832366, LOC103844373, LOC103846099, LOC103836086, LOC103838328, LOC103847258, LOC103855136, LOC103862818, LOC103867142, LOC103875388, LOC103847131, LOC103854423, LOC103845892, LOC103841551, LOC103829639, LOC103858446, LOC103841694,
LOC103862967, LOC103832200, LOC103851933, LOC103833325, LOC103830052, LOC103838060, LOC103836876, LOC103830761, LOC103875226, LOC103857449, LOC103847980, LOC103837321, LOC103850040, LOC103853211, LOC103855818, LOC103833029, LOC103866990, LOC103843944, LOC103861876, LOC103844713, LOC103840717, LOC103866783, LOC103833670, LOC103870152, LOC103867627,
LOC103832028, LOC103866099, LOC103840841, LOC103839052, LOC103834643, LOC103852628, LOC103851879, LOC103841216, LOC103872038, LOC103845170, LOC103868194, LOC103868500, LOC103872690, LOC103871531, LOC103873136, LOC103851691, LOC103873839, LOC103842092, LOC103845271, LOC103870366, LOC103830808, LOC103844603, LOC103873368, LOC103870424, LOC103838116,
LOC103868950, LOC103836229, LOC103832189, LOC103849401, LOC103828909, LOC103857198, LOC103853231, TRNAR-ACG, LOC103866559, LOC103870806, LOC103858926, LOC103864854, LOC103828051, LOC103838335, LOC103868725, LOC103851800, LOC103872584, LOC103868969, LOC103848933, LOC103854160, LOC103851114, LOC103857280, LOC103862749, LOC103867038, LOC103851110,
LOC103831807, LOC103838816, LOC103839956, LOC103849936, LOC103835281, LOC103837929, LOC103850956, LOC103847861, LOC103873897, LOC103875334, LOC103838642, LOC103840676, LOC103845003, LOC103866522, LOC103859410, LOC103865085, LOC103837243, LOC103863870, LOC103839321, LOC103842696, LOC103829201, LOC103845327, LOC103864954, LOC103859748, LOC103839029,
LOC103854065, LOC103833566, LOC103863088, LOC103846859, LOC103838667, LOC103844675, LOC103832353, LOC103866714, LOC103850769, LOC103861716, LOC103851214, LOC103871034, LOC103849220, LOC103872635, LOC103858419, LOC103873938, LOC103855296, LOC103853578, LOC103847284, LOC103854460, LOC103839735, LOC103836716, LOC103861075, LOC103839565, LOC103830590,
LOC103848046, LOC103850929, LOC103841808, LOC103838620, LOC103834332, LOC103844258, LOC103850586, LOC103837957, LOC103860716, LOC103842255, LOC103829093, LOC103835742, LOC103850804, LOC103849467, LOC103833792, LOC103841125, LOC103874564, LOC103849665, LOC103847105, LOC103842064, LOC103874576, LOC103853790, LOC103836785, LOC103871695, LOC103846085,
LOC103868344, LOC103842061, LOC103866712, LOC103832016, LOC103871190, LOC103858689, LOC103831113, LOC103842306, LOC103866366, LOC103853387, LOC103846258, LOC103852683, LOC103856750, LOC103835172, LOC103828053, LOC103868789, LOC103829910, LOC103865855, LOC103830493, LOC103850679, LOC103869709, LOC103864389, LOC103845276, LOC103836698, LOC103856715,
LOC103828153, LOC103871897, LOC103839643, LOC103840489, LOC103853880, LOC103848354, LOC103855922, LOC103827950, LOC103864023, LOC103830980, LOC103838227, LOC103872590, LOC103866088, LOC103835935, LOC103856557, LOC103858470, LOC103838005, LOC103869160, LOC103865249, LOC103847086, LOC103834101, LOC103828095, LOC103872647, LOC103843703, LOC103859834,
LOC103855195, LOC103851657, LOC103861600, LOC103848993, LOC103846694, LOC103846379, LOC103836981, LOC103836719, LOC103835899, LOC103834277, LOC103852376, LOC103833309, LOC103869780, LOC103855867, LOC103831699, LOC103865746, LOC103851258, LOC103835242, LOC103859725, TRNAV-AAC, LOC103866885, LOC103833164, LOC103830370, LOC103827523, LOC103853946,
LOC103853904, LOC103859268, LOC103845791, LOC103862644, LOC103860558, LOC103837976, LOC103829394, LOC103836718, LOC103848610, LOC103827901, LOC103845480, LOC103851000, LOC103855317, LOC103859294, LOC103840007, LOC103869103, LOC103872322, LOC103865282, LOC103874737, LOC103867740, LOC103841498, LOC103868719, LOC103829702, LOC103867330, LOC103833110,
LOC103857402, LOC103833543, LOC103861487, LOC103858848, LOC103866402, LOC103843533, LOC103864255, LOC103867344, LOC103851606, LOC103840646, LOC103851600, LOC103856103, LOC103837764, LOC103848511, LOC103834192, LOC103855984, LOC103835618, LOC103851431, LOC103840900, LOC103867581, LOC103873295, LOC103831784, LOC103843172, LOC103846208, LOC103828547,
LOC103871371, LOC103828733, LOC103866117, LOC103854912, LOC103842581, LOC103845218, LOC103846753, LOC103828840, LOC103857406, LOC103856584, LOC103868925, TRNAH-GUG, LOC103827803, LOC103836630, LOC103832239, LOC103875244, LOC103842315, LOC103873171, LOC103871408, LOC103872178, LOC103832115, LOC103830157, LOC103844412, LOC103843969, LOC103861952,
LOC103858361, LOC103837961, LOC103842846, LOC103849064, LOC103843547, LOC103848295, LOC103831469, LOC103868908, LOC103856554, LOC103848837, LOC103829509, LOC103841652, LOC103855399, LOC103853218, LOC103866208, LOC103834664, LOC103869718, LOC103842112, LOC103858294, LOC103862709, LOC103868951, LOC103830501, LOC103871228, LOC103842470, LOC103874255,
LOC103827596, LOC103854382, LOC103833703, LOC103854462, LOC103873196, LOC103852099, LOC103838273, LOC103870511, LOC103851196, LOC103870404, LOC103849690, LOC103874132, LOC103872567, LOC103850873, LOC103840779, LOC103872855, LOC103856168, LOC103874251, LOC103831978, LOC103852584, LOC103842361, LOC103840179, LOC103866875, LOC103829609, LOC103864015,
LOC103858341, LOC103869852, LOC103846304, LOC103830960, LOC103856099, LOC103862864, LOC103867212, LOC103840391, LOC103874375, LOC103834484, LOC103850960, LOC103831860, LOC103875290, LOC103859864, LOC103859290, TRNAW-CCA, LOC103840168, LOC103872808, LOC103865019, LOC103860821, LOC103874449, LOC103865531, LOC103852481, LOC103852375, LOC103874343,
LOC103832516, LOC103835352, LOC103841367, LOC103845433, LOC103855112, LOC103859616, LOC103869882, LOC103850519, LOC103872332, LOC103867174, LOC103838115, LOC103860975, LOC103829347, LOC103862182, LOC103869940, LOC103870624, LOC103837525, LOC103829086, LOC103849498, LOC103870063, LOC103850098, LOC103851274, LOC103863979, LOC103841226, LOC103835800,
LOC103843375, LOC103862248, LOC103852532, LOC103866382, LOC103871664, LOC103846463, LOC103832918, LOC103850700, LOC103830494, LOC103843061, LOC103838221, LOC103829196, LOC103832720, LOC103855439, LOC103840022, LOC103856952, LOC103873001, LOC103839366, LOC103864187, LOC103854992, LOC103850054, LOC103864215, LOC103835022, LOC103873416, LOC103864699,
LOC103828545, LOC103863636, LOC103836786, LOC103837268, LOC103838099, LOC103841589, LOC103856378, LOC103841131, LOC103848884, LOC103846192, LOC103836044, LOC103832566, LOC103859538, LOC103830888, LOC103827695, LOC103869941, LOC103865477, LOC103843217, LOC103861084, LOC103866301, LOC103842925, LOC103871481, LOC103874533, LOC103860996, LOC103864295,
LOC103827676, LOC103873714, LOC103872580, LOC103835855, LOC103872073, LOC103874678, LOC103840369, LOC103860172, LOC103848231, LOC103856593, LOC103834589, LOC103834020, LOC103833388, LOC103842982, LOC103857754, LOC103834038, LOC103845723, LOC103855167, LOC103872606, LOC103850517, LOC103853266, LOC103846505, LOC103845143, LOC103841120, LOC103829989,
LOC103861685, LOC103862486, LOC103857524, LOC103845250, TRNAD-GUC, LOC103848635, LOC103855707, LOC103858114, LOC103869240, LOC103836054, LOC103834704, LOC103857698, LOC103855974, LOC103871073, LOC103837477, LOC103851318, LOC103847697, LOC103866175, LOC103873281, LOC103874602, LOC103860256, LOC103844101, LOC103842331, LOC103872080, LOC103870154,
LOC103858052, LOC103830141, LOC103865542, LOC103863591, LOC103868956, LOC103829338, LOC103835652, LOC103853137, LOC103834396, LOC103846984, LOC103828822, LOC103869210, LOC103854579, LOC103842343, LOC103854317, LOC103833639, LOC103847362, LOC103855135, LOC103855911, LOC103828239, LOC103835252, LOC103858583, LOC103832444, LOC103837605, LOC103828420,
LOC103842497, LOC103838593, LOC103875395, LOC103842067, LOC103867472, LOC103852164, LOC103848748, LOC103867557, LOC103873727, LOC103869918, LOC103858046, LOC103856901, LOC103827574, LOC103850920, LOC103850620, LOC103869478, LOC103859308, LOC103848486, LOC103827779, LOC103838686, LOC103868680, LOC103850359, LOC103831034, LOC103859963, LOC103847922,
LOC103835372, LOC103850773, LOC103837602, LOC103859086, LOC103851527, LOC103864985, LOC103840210, TRNAN-GUU, LOC103843591, LOC103854942, LOC103842108, LOC103846374, LOC103828730, LOC103865588, LOC103849653, LOC103834015, LOC103848620, LOC103840431, LOC103870261, LOC103857121, LOC103869547, LOC103834207, LOC103836089, LOC103862865, LOC103847690,
LOC103870442, LOC103861904, LOC103867765, LOC103843155, LOC103830504, LOC103828284, LOC103860195, LOC103874219, LOC103866814, LOC103845248, LOC103857182, LOC103857317, LOC103855755, LOC103842514, LOC103869007, LOC103853391, LOC103874506, LOC103846523, LOC103828741, LOC103835901, LOC103836994, LOC103853579, LOC103827656, LOC103841585, LOC103875430,
LOC103828568, LOC103846641, LOC103830805, LOC103842765, LOC103841656, LOC103860573, LOC103831019, LOC103829469, LOC103859393, LOC103874832, LOC103837632, LOC103840994, LOC103834105, LOC103873979, LOC103853089, LOC103853987, LOC103836440, LOC103836282, LOC103847250, LOC103855776, LOC103830271, LOC103846495, LOC103872921, LOC103858240, LOC103862679,
LOC103864672, LOC103855458, LOC103862307, LOC103861107, LOC103836985, LOC103862420, LOC103856301, LOC103834778, LOC103874338, LOC103837776, LOC103839174, LOC103870544, LOC103847956, LOC103835201, LOC103842855, LOC103866501, LOC103840469, LOC103860662, LOC103871261, LOC103872745, LOC103859796, LOC103834113, LOC103838305, LOC103865905, LOC103852293,
LOC103852551, LOC103854575, LOC103834426, LOC103833108, LOC103833166, LOC103841628, LOC103835509, LOC103853559, LOC103856814, LOC103842278, LOC103870457, LOC103841528, LOC103872974, LOC103867707, LOC103838295, LOC103854771, LOC103870492, LOC103870357, LOC103832776, LOC103837586, LOC103845474, LOC103859466, LOC103857739, LOC103873921, LOC103848245,
LOC103843434, LOC103866347, LOC103843700, LOC103850821, LOC103844344, LOC103869657, LOC103874909, LOC103857606, LOC103854570, LOC103840528, LOC103864110, LOC103874445, LOC103843266, LOC103855752, LOC103871618, LOC103866326, LOC103872950, LOC103840263, LOC103850836, LOC103871418, LOC103839946, LOC103874568, LOC103860412, LOC103854701, LOC103861480,
LOC103833578, LOC103871669, LOC103860562, LOC103868152, LOC103844149, LOC103848447, LOC103850780, LOC103865906, LOC103875343, LOC103842298, LOC103866252, LOC103852053, LOC103870619, LOC103830906, LOC103867085, LOC103854238, LOC103864247, LOC103861259, LOC103848589, LOC103855327, LOC103833244, LOC103837310, LOC103858331, LOC103861848, LOC103863569,
LOC103833684, LOC103870223, LOC103867144, LOC103847168, LOC103859114, LOC103859288, LOC103871628, LOC103842177, LOC103835391, LOC103839947, LOC103828498, LOC103844019, LOC103840185, LOC103858889, LOC103848731, LOC103872473, LOC103848593, LOC103861699, LOC103851874, LOC103852051, LOC103870301, LOC103830622, LOC103875454, LOC103836312, LOC103874525,
LOC103864104, LOC103836472, LOC103839718, LOC103854114, LOC103863868, LOC103849775, LOC103844221, LOC103832242, LOC103857465, LOC103848377, LOC103859167, LOC103856080, LOC103829209, LOC103849612, LOC103868060, LOC103869355, LOC103859307, LOC103856588, LOC103860359, LOC103873580, LOC103831530, LOC103865389, LOC103851724, LOC103864778, LOC103850074,
LOC103867839, LOC103854797, LOC103829799, LOC103859143, LOC103847583, LOC103856493, LOC103843432, LOC103835249, LOC103843566, LOC103845700, LOC103832375, LOC103860540, LOC103847087, LOC103871053, LOC103873188, LOC103836513, LOC103872727, LOC103856747, LOC103866854, LOC103860151, LOC103846159, LOC103842499, LOC103866694, LOC103841366, LOC103838043,
LOC103854078, LOC103867413, LOC103870305, LOC103850542, LOC103865182, LOC103865722, LOC103863722, LOC103831575, LOC103872904, LOC103832181, LOC103837509, LOC103843929, LOC103853612, LOC103871122, LOC103864853, LOC103853645, LOC103874799, LOC103847055, LOC103872804, LOC103845002, LOC103873700, LOC103864263, LOC103843332, LOC103850708, LOC103830210,
LOC103845777, LOC103843818, LOC103831472, LOC103872014, LOC103866742, LOC103849830, LOC103839324, LOC103867872, LOC103860683, LOC103874523, LOC103842382, LOC103834389, LOC103848448, LOC103837717, TRNAS-GCU, LOC103866131, LOC103874061, LOC103865652, LOC103851301, LOC103849265, LOC103838759, LOC103829245, LOC103842160, LOC103859161, LOC103836645,
LOC103831273, LOC103874017, LOC103857066, LOC103840392, LOC103833400, LOC103853226, LOC103835301, LOC103847578, LOC103874531, LOC103851752, LOC103861634, LOC103869383, LOC103846999, LOC103857685, LOC103854395, LOC103862924, LOC103865883, LOC103851424, LOC103835420, LOC103853554, LOC103871024, LOC103858823, LOC103829276, LOC103849858, LOC103858112,
LOC103873237, LOC103864785, LOC103849071, LOC103849421, LOC103838204, LOC103845369, LOC103844415, LOC103830755, LOC103841579, LOC103858534, TRNAQ-UUG, LOC103858108, LOC103837315, LOC103859919, LOC103838606, LOC103866532, LOC103864743, LOC103829701, LOC103854407, LOC103856889, LOC103848074, LOC103854863, LOC103865271, LOC103855058, LOC103858979,
LOC103849206, LOC103832970, LOC103837434, LOC103850367, LOC103845335, LOC103845980, LOC103829063, LOC103841286, LOC103842952, LOC103830685, LOC103835501, LOC103868691, LOC103847735, LOC103874337, LOC103865395, LOC103833405, LOC103864068, LOC103863853, LOC103859128, LOC103870294, LOC103853731, LOC103851434, LOC103851799, LOC103828917, LOC103863434,
LOC103860114, LOC103854795, LOC103838397, LOC103868496, LOC103869412, LOC103869563, LOC103871384, LOC103837738, LOC103871151, LOC103838253, LOC103860557, LOC103868869, LOC103863808, LOC103873754, LOC103865634, LOC103851121, LOC103829275, LOC103835331, LOC103832060, LOC103875187, LOC103870088, LOC103874979, LOC103863527, LOC103855268, LOC103872846,
LOC103868276, LOC103829618, LOC103861763, LOC103845634, LOC103865311, LOC103860985, LOC103834290, LOC103837367, LOC103870207, LOC103831819, LOC103874389, LOC103860480, LOC103871359, LOC103863796, TRNAK-CUU, LOC103864265, LOC103864460, LOC103866785, LOC103839067, LOC103863315, LOC103836512, LOC103836323, LOC103873755, LOC103861569, LOC103870307,
LOC103856897, LOC103836202, LOC103832884, LOC103836910, LOC103848908, LOC103830856, LOC103847598, LOC103832530, LOC103864832, LOC103859413, LOC103829790, LOC103863363, LOC103855455, LOC103848188, LOC103832556, LOC103872735, LOC103846517, LOC103840264, LOC103847043, LOC103845545, LOC103852278, LOC103861618, LOC103850288, LOC103831538, LOC103846076,
LOC103838306, LOC103866682, LOC103862345, LOC103831740, LOC103852968, LOC103870067, LOC103832847, LOC103846388, LOC103866967, LOC103865889, LOC103828558, LOC103849635, LOC103868178, LOC103842529, LOC103872785, LOC103863592, LOC103833304, LOC103851798, LOC103870253, LOC103867470, LOC103838856, LOC103839660, LOC103830373, LOC103866672, LOC103865327,
LOC103864627, LOC103874382, LOC103840055, LOC103861246, LOC103833431, LOC103834982, LOC103843816, LOC103867471, LOC103845710, LOC103851332, LOC103838555, LOC103836703, LOC103873937, LOC103839923, LOC103871591, LOC103870104, LOC103856142, LOC103832657, LOC103832015, LOC103829173, LOC103873515, LOC103833190, LOC103867082, LOC103866394, LOC103851725,
LOC103872571, TRNAR-CCU, LOC103875172, LOC103843545, LOC103849459, LOC103866810, LOC103839746, LOC103870503, TRNAS-UGA, LOC103857128, LOC103850934, LOC103831182, LOC103871146, LOC103861889, LOC103837540, LOC103853928, LOC103856361, LOC103836609, LOC103864580, LOC103836547, LOC103870493, LOC103833521, LOC103868521, LOC103836324, LOC103850183,
LOC103868598, LOC103872709, LOC103828374, LOC103863245, LOC103830543, LOC103851860, LOC103874351, LOC103842550, LOC103831537, LOC103871072, LOC103832427, LOC103864934, LOC103852647, LOC103868928, LOC103867629, LOC103833218, LOC103852928, LOC103863493, LOC103866593, LOC103846988, LOC103870988, LOC103852450, LOC103851261, LOC103837971, LOC103859890,
LOC103847968, LOC103841649, LOC103864679, LOC103842946, LOC103861417, LOC103858385, LOC103853757, LOC103843330, LOC103851096, LOC103857702, LOC103855502, LOC103829630, LOC103840641, LOC103873294, LOC103848617, LOC103841899, LOC103873675, LOC103869796, LOC103846977, LOC103859417, LOC103842277, LOC103843832, LOC103868135, LOC103844331, LOC103841081
